MapMan bin: Cell cycle organisation > DNA replication > initiation > auxiliary factor (CDC45)
Species: Trochodendron aralioides
Database: MapMan bin assignment (PLAZA 5.0)
Identifier: 13.2.2.1
Parent bin: Cell cycle organisation > DNA replication > initiation

Genes assigned to this bin (2):
- TAR376G0972
- TAR623G1093
